# Cell cycle > interphase > DNA replication > preinitiation > MCM replicative DNA helicase complex > MCM6 component

Organism: Chondrus crispus
Source: MapMan bin assignment (Mercator4 X4, Ensembl Plants 39)

Genes assigned to this bin (1):
- CHC_T00009274001 (DNA replication licensing factor MCM6)

Identifier: 13.2.2.1.2.5
Parent bin: Cell cycle > interphase > DNA replication > preinitiation > MCM replicative DNA helicase complex
